Glycerol degradation via glycerol kinase pathway in Brachionus calyciflorus

Class: Polyol metabolism. Proteins placed by automatic annotation (unreviewed entries).

Sub-pathway: sn-glycerol 3-phosphate from glycerol
Step 1 of 1: glycerol kinase (EC 2.7.1.30). Genes: OXX778_LOCUS3802 (A0A813P2J7)
  glycerol + ATP = sn-glycerol 3-phosphate + ADP + H(+) [RHEA:21644]

Not placed at a step:
Other members. Genes: OXX778_LOCUS5731 (A0A813RM52)
